RNA processing > RNA modification > RNA 5'-end processing > RNA 5'-end capping
Chenopodium quinoa, MapMan bin assignment (MapMan store resource 546)

Identifier: 16.2.1.1
Parent bin: RNA processing > RNA modification > RNA 5'-end processing
Child terms with annotated genes: RNA processing > RNA modification > RNA 5'-end processing > RNA 5'-end capping > mRNA capping enzyme (6); RNA processing > RNA modification > RNA 5'-end processing > RNA 5'-end capping > mRNA cap methyltransferase (6)

RNA processing > RNA modification > RNA 5'-end processing > RNA 5'-end capping > mRNA capping enzyme (6):
aur62023765-ra, aur62026955-ra, aur62041567-ra, aur62043422-ra, aur62002423-ra, aur62043816-ra

RNA processing > RNA modification > RNA 5'-end processing > RNA 5'-end capping > mRNA cap methyltransferase (6):
aur62027438-ra aur62029271-ra aur62029554-ra aur62031261-ra aur62034817-ra aur62041148-ra
